DTTP biosynthesis in Mycoplasmopsis alligatoris A21JP2

Class: Pyrimidine metabolism. Proteins placed by automatic annotation (unreviewed entries).

Member: thymidylate synthase (EC 2.1.1.45). Genes: thyA (MALL_0418, D4XWL0)
  dUMP + (6R)-5,10-methylene-5,6,7,8-tetrahydrofolate = 7,8-dihydrofolate + dTMP [RHEA:12104]
